# RNA processing > mRNA silencing > miRNA pathway > DCL1-HYL1 miRNA biogenesis complex > component TOUGH

Organism: Coffea canephora
Source: MapMan bin assignment (PLAZA 5.0)

Genes assigned to this bin (1):
- Cc04_g07720

Identifier: 16.9.2.1.4
Parent bin: RNA processing > mRNA silencing > miRNA pathway > DCL1-HYL1 miRNA biogenesis complex
